Organism: Scaptodrosophila lebanonensis. Proteins placed by automatic annotation (unreviewed entries).

Member: cholesterol 7-desaturase (EC 1.14.19.21). Genes: LOC115628087 (A0A6J2TV07)
  cholesterol + NADH + O2 + H(+) = 7-dehydrocholesterol + NAD(+) + 2 H2O [RHEA:51644]
  cholesterol + NADPH + O2 + H(+) = 7-dehydrocholesterol + NADP(+) + 2 H2O [RHEA:45024]

Pathway: dafachronic acid biosynthesis (steroid hormone biosynthesis) in Scaptodrosophila lebanonensis.
